Target: Retnlb
Organism: Mus musculus (translated from human by orthology)
Evidence: text mining, prediction, high-throughput screens or automatic expansion of pathway diagrams; not curated as such by hand
Identifier: A0A0R4J042

Text-mined or predicted regulation:
1. Cdx1 (Homeobox protein CDX-1) induces transcription of Retnlb [ExTRI; PMID 15576623]
2. Cdx2 (Homeobox protein CDX-2) induces transcription of Retnlb [GEREDB; PMID 15576623]
3. Cebpg (CCAAT/enhancer-binding protein gamma) induces transcription of Retnlb [ExTRI; PMID 12574343]
4. Transcription factors without a cited paper, each regulates transcription of Retnlb: E2f1, Stat1 [PAZAR, DoRothEA confidence D]; Hes1 [ReMap, DoRothEA confidence D]